MapMan bin: Lipid metabolism > glycerolipid biosynthesis > triacylglycerol > acyl-CoA:diacylglycerol acyltransferase activities
Species: Tripterygium wilfordii
Database: MapMan bin assignment (PLAZA 5.0)
Identifier: 5.2.3.1
Parent bin: Lipid metabolism > glycerolipid biosynthesis > triacylglycerol
Child terms with annotated genes: Lipid metabolism > glycerolipid biosynthesis > triacylglycerol > acyl-CoA:diacylglycerol acyltransferase activities > acyl-CoA:diacylglycerol acyltransferase (DGAT1) (2); Lipid metabolism > glycerolipid biosynthesis > triacylglycerol > acyl-CoA:diacylglycerol acyltransferase activities > acyl-CoA:diacylglycerol acyltransferase (DGAT2) (1); Lipid metabolism > glycerolipid biosynthesis > triacylglycerol > acyl-CoA:diacylglycerol acyltransferase activities > cytosolic acyl-CoA:diacylglycerol acyltransferase (DGAT3) (1)

Lipid metabolism > glycerolipid biosynthesis > triacylglycerol > acyl-CoA:diacylglycerol acyltransferase activities > acyl-CoA:diacylglycerol acyltransferase (DGAT1) (2):
TWI32G1194, TWI63G1034

Lipid metabolism > glycerolipid biosynthesis > triacylglycerol > acyl-CoA:diacylglycerol acyltransferase activities > acyl-CoA:diacylglycerol acyltransferase (DGAT2) (1):
TWI53G1087

Lipid metabolism > glycerolipid biosynthesis > triacylglycerol > acyl-CoA:diacylglycerol acyltransferase activities > cytosolic acyl-CoA:diacylglycerol acyltransferase (DGAT3) (1):
- TWI53G0973
